TCA cycle, glyoxylate bypass in Diaminobutyricimonas LJ205

Genome GCF_009755725.1 (Actinomycetota); 2 of 2 orthologous groups present.

- AceA, Isocitrate lyase (COG2224; EC 4.1.3.1): GO591_RS00580 (WP_157155031.1, 431 aa)
  D-threo-isocitrate = glyoxylate + succinate
- AceB, Malate synthase (COG2225; EC 2.3.3.9): GO591_RS00585 (WP_157155032.1, 540 aa)
  glyoxylate + acetyl-CoA + H2O = (S)-malate + CoA + H(+)
